Purine biosynthesis in Leisingera methylohalidivorans DSM 14336 MB2

Genome GCF_000511355.1 (Alphaproteobacteria); 16 of 20 orthologous groups present.

- PurF, Glutamine phosphoribosylpyrophosphate amidotransferase (COG0034; EC 2.4.2.14): METH_RS11320 (WP_024090608.1, 506 aa)
- PurD, Phosphoribosylamine-glycine ligase (COG0151; EC 6.3.4.13): METH_RS05400 (WP_024089413.1, 421 aa)
- PurN, Folate-dependent phosphoribosylglycinamide formyltransferase (COG0299; EC 2.1.2.2): METH_RS10075 (WP_024090362.1, 199 aa), METH_RS10870 (WP_169731243.1, 184 aa)
- PurL1, Phosphoribosylformylglycinamidine (FGAM) synthase, synthetase domain (COG0046; EC 6.3.5.3): METH_RS08630 (WP_024090059.1, 721 aa)
- PurL2, Phosphoribosylformylglycinamidine (FGAM) synthase, glutamine amidotransferase domain (COG0047; EC 6.3.5.3): METH_RS10015 (WP_024090348.1, 222 aa)
- PurS, Phosphoribosylformylglycinamidine (FGAM) synthase, PurS subunit (COG1828; EC 6.3.5.3): METH_RS10020 (WP_024090349.1, 76 aa)
- PurM, Phosphoribosylaminoimidazole (AIR) synthetase (COG0150; EC 6.3.3.1): METH_RS10080 (WP_024090363.1, 348 aa)
- PurK, Phosphoribosylaminoimidazole carboxylase (NCAIR synthetase) (COG0026; EC 6.3.4.18): METH_RS04725 (WP_024089275.1, 362 aa)
- PurE, Phosphoribosylcarboxyaminoimidazole (NCAIR) mutase (COG0041; EC 5.4.99.18): METH_RS04730 (WP_024089276.1, 162 aa)
- PurC, Phosphoribosylaminoimidazole-succinocarboxamide (SAICAR) synthase (COG0152; EC 6.3.2.6): METH_RS10025 (WP_024090350.1, 253 aa)
- PurB, Adenylosuccinate lyase (COG0015; EC 4.3.2.2): METH_RS02075 (WP_024088744.1, 445 aa), METH_RS07690 (WP_024089876.1, 434 aa)
- PurH, Phosphoribosylaminoimidazolecarboxamide formyltransferase (AICAR transformylase) (COG0138; EC 2.1.2.3): METH_RS00045 (WP_024088357.1, 529 aa)
- PurA, Adenylosuccinate synthase (COG0104; EC 6.3.4.4): METH_RS05295 (WP_024089392.1, 437 aa)
- GuaB, IMP dehydrogenase/GMP reductase (COG0516; EC 1.1.1.205): METH_RS07775 (WP_024089889.1, 482 aa)
- GuaA1, GMP synthase, glutamine amidotransferase domain (COG0518; EC 6.3.5.2): METH_RS03430 (WP_024089023.1, 236 aa), METH_RS06260 (WP_024089582.1, 226 aa), METH_RS09550 (WP_024090250.1, 522 aa)
- GuaA2, GMP synthase, PP-ATPase domain/subunit (COG0519; EC 6.3.5.2): METH_RS09550 (WP_024090250.1, 522 aa)
Not found in this genome: PurT (COG0027), PurU (COG0788), PurP (COG1759), PurO (COG3363)
